Organism: Vibrio casei. Proteins placed by automatic annotation (unreviewed entries).

Member: long-chain-acyl-CoA dehydrogenase (EC 1.3.8.8); medium-chain acyl-CoA dehydrogenase (EC 1.3.8.7). Genes: CIK83_03815 (A0A368LLP5), CIK83_05465 (A0A368LMP2)
  a long-chain 2,3-saturated fatty acyl-CoA + oxidized [electron-transfer flavoprotein] + H(+) = a long-chain (2E)-enoyl-CoA + reduced [electron-transfer flavoprotein] [RHEA:17721]
  a medium-chain 2,3-saturated fatty acyl-CoA + oxidized [electron-transfer flavoprotein] + H(+) = a medium-chain (2E)-enoyl-CoA + reduced [electron-transfer flavoprotein] [RHEA:14477]
Member: acetyl-CoA C-acyltransferase (EC 2.3.1.16). Genes: fadA (CIK83_00615, A0A368LK73), fadI (CIK83_08315, A0A368LNY6)
  an acyl-CoA + acetyl-CoA = a 3-oxoacyl-CoA + CoA [RHEA:21564]
Member: 3-hydroxyacyl-CoA dehydrogenase (EC 1.1.1.35). Genes: fadB (CIK83_00620, A0A368LK07), CIK83_08310 (A0A368LQ49)
  a (3S)-3-hydroxyacyl-CoA + NAD(+) = a 3-oxoacyl-CoA + NADH + H(+) [RHEA:22432]

Pathway: fatty acid beta-oxidation (lipid metabolism) in Vibrio casei.
